Pathway: Chloroalkane and chloroalkene degradation - Engelhardtia mirabilis
KEGG pathway pbap00625
Organism: Engelhardtia mirabilis (Prokaryotes > Bacteria > Planctomycetota > Engelhardtia)
Derived from the reference map by orthology, which does not show that the pathway is active here.
Only part of this genome's gene assignments is listed here.
Class: Metabolism > Xenobiotics biodegradation and metabolism

## Reactions
- trans-3-Chloro-2-propene-1-ol => trans-3-Chloroallyl aldehyde. trans-3-Chloro-2-propene-1-ol + NAD+ <=> trans-3-Chloroallyl aldehyde + NADH + H+ (R05233, EC 1.1.1.1). Catalysed by S-(hydroxymethyl)glutathione dehydrogenase / alcohol dehydrogenase: flhA_1 (Pla133_34190).
- cis-3-Chloro-2-propene-1-ol => cis-3-Chloroallyl aldehyde. cis-3-Chloro-2-propene-1-ol + NAD+ <=> cis-3-Chloroallyl aldehyde + NADH + H+ (R05234, EC 1.1.1.1). Catalysed by S-(hydroxymethyl)glutathione dehydrogenase / alcohol dehydrogenase: flhA_1.
